# TAS2R14
Organism: Homo sapiens
Evidence: text mining, prediction, high-throughput screens or automatic expansion of pathway diagrams; not curated as such by hand
Identifier: Q9NYV8
Protein name: Taste receptor type 2 member 14

Text-mined or predicted regulation:
1. Transcription factors without a cited paper, each regulates transcription of TAS2R14: CEBPA, CTCF, E2F4, ETS1, FOXA1, GATA2, HNF4A, RUNX1, STAT1, TAL1, TFAP2C, ZNF263 [PAZAR, DoRothEA confidence D]